Nucleotide salvage pathway in Alcaligenes faecalis ZD02
Subsystem of AGORA2 Alcaligenes faecalis ZD02, a genome-scale metabolic model of Alcaligenes faecalis ZD02, version 2.01. It holds 3 reactions and 3 genes.

- Adenine + 5-Phospho-alpha-D-ribose 1-diphosphate → AMP + Diphosphate in the cytosol. Adenine Phosphoribosyltransferase (EC 2.4.2.7, 2.4.2.8), encoded by Alcaligenes_faecalis_ZD02__.RAST.CDS.2672.
- Guanine + 5-Phospho-alpha-D-ribose 1-diphosphate → GMP + Diphosphate in the cytosol. Guanine Phosphoribosyltransferase (EC 2.4.2.22, 2.4.2.7, 2.4.2.8), encoded by Alcaligenes_faecalis_ZD02__.RAST.CDS.382.
- 5-Phospho-alpha-D-ribose 1-diphosphate + uracil → Diphosphate + UMP in the cytosol. uracil phosphoribosyltransferase (EC 2.4.2.9), encoded by unknown gene and Alcaligenes_faecalis_ZD02__.RAST.CDS.1432.